Regulon: AALP_AA5G023500 targets
Species: Arabis alpina
Database: PlantRegMap
Method: promoter scan with the factor's binding motif, no further support

Genes with the motif in their promoter (229):
AALP_AA1G047700, AALP_AA8G059200, AALP_AA8G458400, AALP_AA7G227200, AALP_AA3G086800, AALP_AA1G088400, AALP_AA1G325200, AALP_AA2G091200, AALP_AA4G011200, AALP_AA1G071300, AALP_AA8G329900, AALP_AA1G236900, AALP_AA1G008700, AALP_AA4G229000, AALP_AA3G294100, AALP_AA6G048300, AALP_AA4G056000, AALP_AA8G207100, AALP_AA2G044700, AALP_AAs42697U000100, AALP_AA4G251100, AALP_AAs58848U000100, AALP_AA8G226300, AALP_AA3G090600, AALP_AA5G262700,
AALP_AA6G336300, AALP_AA8G268500, AALP_AA6G130700, AALP_AA7G098600, AALP_AAs67063U000200, AALP_AA7G086100, AALP_AA3G069200, AALP_AAs42262U000400, AALP_AA2G055400, AALP_AA4G061400, AALP_AA8G464200, AALP_AA3G322300, AALP_AA2G118900, AALP_AAs60114U000100, AALP_AA6G251500, AALP_AA1G343900, AALP_AA7G054400, AALP_AA3G109300, AALP_AA1G332800, AALP_AA5G041400, AALP_AA3G147100, AALP_AAs47803U000100, AALP_AA4G039800, AALP_AA1G144400, AALP_AA1G158400,
AALP_AA7G115100, AALP_AA5G042000, AALP_AA2G063000, AALP_AA1G216000, AALP_AA2G058400, AALP_AA5G247800, AALP_AA6G299700, AALP_AA2G107700, AALP_AA2G074900, AALP_AAs47184U000100, AALP_AA4G112800, AALP_AA2G178900, AALP_AA4G242400, AALP_AA6G296300, PFK, AALP_AA4G091800, AALP_AA2G010100, AALP_AA5G117400, AALP_AA5G043900, AALP_AA5G117300, AALP_AA5G047500, AALP_AA7G136800, AALP_AA2G139100, AALP_AA8G025600, AALP_AA6G166700,
AALP_AA7G039300, AALP_AA2G254400, AALP_AA2G054700, AALP_AA5G076100, AALP_AA6G296900, AALP_AA8G401500, AALP_AA8G122100, AALP_AA1G303800, AALP_AA8G454100, AALP_AA6G017500, AALP_AA7G123100, AALP_AA5G118000, AALP_AA2G202600, AALP_AA7G104800, AALP_AA4G010000, AALP_AA7G241600, AALP_AA1G026600, AALP_AA3G173100, AALP_AA1G199300, AALP_AA7G056300, AALP_AAs51321U000800, AALP_AA1G025800, AALP_AA4G183800, AALP_AAs59520U000100, AALP_AA7G136600,
AALP_AA2G066300, AALP_AA6G090400, AALP_AA8G435300, AALP_AA4G092600, AALP_AA6G299300, AALP_AA8G265000, AALP_AA1G138500, AALP_AA6G121600, AALP_AA4G138400, AALP_AA6G028600, AALP_AA4G179100, AALP_AAs71510U000100, AALP_AA8G319500, AALP_AA2G061200, AALP_AA7G274800, AALP_AA2G152200, AALP_AA8G485800, AALP_AA8G482100, AALP_AA8G458300, AALP_AA7G113100, AALP_AA7G238500, AALP_AA3G019900, AALP_AAs66290U000100, AALP_AA8G143500, AALP_AA6G336200,
AALP_AA1G042300, AALP_AA8G454200, AALP_AA3G144300, AALP_AA2G014700, AALP_AA8G099700, AALP_AAs49824U000200, AALP_AA8G367600, AALP_AA6G268800, AALP_AA8G125900, AALP_AA3G276400, AALP_AA3G154000, AALP_AA6G256300, AALP_AA7G123200, AALP_AA8G221000, AALP_AA8G076000, AALP_AA4G243600, AALP_AA6G343100, AALP_AA8G387700, AALP_AA1G195500, AALP_AA8G339800, AALP_AA5G282900, AALP_AA3G173000, AALP_AA4G025300, AALP_AA4G071800, AALP_AA3G351100,
AALP_AA5G246000, AALP_AA6G212300, AALP_AA6G326000, AALP_AA3G109400, AALP_AAs39499U000100, AALP_AAs63634U000100, AALP_AA6G335600, AALP_AA7G186700, AALP_AAs39947U000200, AALP_AA8G075700, AALP_AA1G269500, AALP_AA5G219900, AALP_AA3G153900, AALP_AA3G350700, AALP_AA8G449600, AALP_AAs41087U000100, AALP_AA7G061200, AALP_AAs67432U000100, AALP_AA6G205800, AALP_AA7G061600, AALP_AA8G389300, AALP_AA3G221300, AALP_AA2G054600, AALP_AA5G087700, AALP_AA3G154800,
AALP_AA8G037900, AALP_AA6G072000, AALP_AA4G271800, AALP_AAs50165U000100, AALP_AA8G355300, AALP_AA6G348500, AALP_AA2G101900, AALP_AA1G277500, AALP_AAs52007U000600, AALP_AA6G075900, AALP_AAs40209U000500, AALP_AA7G209400, AALP_AA8G276800, AALP_AA4G253900, AALP_AA4G269300, AALP_AA8G009100, AALP_AA8G450500, AALP_AA8G121000, AALP_AAs52006U000100, AALP_AAs50735U000800, AALP_AA2G231800, AALP_AA8G257000, AALP_AA8G339700, AALP_AA1G074400, AALP_AAs53183U000100,
AALP_AA5G181600, AALP_AA1G162600, AALP_AA4G191600, AALP_AA2G185900, AALP_AA4G100600, AALP_AA8G105700, AALP_AA8G484800, AALP_AA4G262900, AALP_AAs53509U000100, AALP_AA7G118100, AALP_AA3G356500, AALP_AA7G128300, AALP_AA5G076200, AALP_AA3G314500, AALP_AA5G287400, AALP_AA6G324300, AALP_AAs52045U000200, AALP_AA4G002500, AALP_AA3G149200, AALP_AA1G286400, AALP_AA4G189100, AALP_AAs59669U000100, AALP_AAs67094U000100, AALP_AA6G210800, AALP_AA4G264100,
AALP_AA8G454000, AALP_AA7G169600, AALP_AA3G294300, AALP_AA8G464100
